MapMan bin: Cell cycle organisation > DNA replication > elongation > single-stranded-DNA binding RPA complex > component RPA3
Species: Beta vulgaris
Database: MapMan bin assignment (PLAZA 5.0)
Identifier: 13.2.3.5.3
Parent bin: Cell cycle organisation > DNA replication > elongation > single-stranded-DNA binding RPA complex

Genes assigned to this bin (1):
- EL10Ac2g02589
